A KEGG organism pathway
Organism: Silurus meridionalis (southern catfish) (Eukaryotes > Animals > Fishes > Siluriformes)
Derived from the reference map by orthology, which does not show that the pathway is active here.

Interactions and regulation (reference wiring, genes placed by orthology)
rspo1/rspo2/rspo3 is linked to lgr4/lgr6/124401591 [LGR5] (relation type not given).
rspo1/rspo2/rspo3 inhibits 124379386 [RNF43] and znrf3.
znrf3 inhibits fzd2 group (fzd2, fzd3b, fzd3a, fzd4, fzd5, fzd8a, fzd6, fzd7a, fzd7b, fzd10, fzd9b, fzd9a).
fzd2 group acts indirectly on dvl3a/dvl2/124395469 [DVL].
dvl3a/dvl2/124395469 [DVL] inhibits gsk3ba/gsk3bb.
dvl3a/dvl2/124395469 [DVL] binds csnk2a4 group (csnk2a4, csnk2a2a, csnk2a1, csnk2a2b, csnk2b, zgc:86598).
gsk3ba/gsk3bb binds 124383769 [FRAT2].
gsk3ba/gsk3bb inhibits ctnnb1/124396530 [CTNNB1] by phosphorylation.
124383769 [FRAT2] binds dvl3a/dvl2/124395469 [DVL].
ctnnb1/124396530 [CTNNB1] activates tcf7 group (tcf7, tcf7l1b, tcf7l2, lef1).
tcf7 group induces expression of myca/mycb, jun/june/124387939 [JUN], ccnd1 group (ccnd1, ccnd2b, ccnd2a, ccnd3) and ppardb.
124379386 [RNF43] inhibits fzd2 group.
porcn/porcnl activates wnt2bb group (wnt2bb, wnt2, wnt2ba, wnt3a, wnt3, wnt4, wnt4b, wnt5a, wnt5b, wnt6b, wnt6a, wnt7ab, wnt7ba, wnt7aa, wnt7bb, wnt8b, wnt8a, wnt9b, wnt9a, wnt10a, wnt11f2, wnt11, wnt16, 124386238 [WNT8]).
wnt2bb group activates fzd2 group and lrp6/lrp5.
lrp6/lrp5 binds fzd2 group.
dand5 inhibits wnt2bb group.
notum1b/notum2 inhibits wnt2bb group.
serpinf1 inhibits lrp6/lrp5.
sfrp1a group (sfrp1a, sfrp1b, sfrp2l, sfrp2, frzb, sfrp5) inhibits wnt2bb group and fzd2 group.
cxxc4/124399045 [IDAX] inhibits dvl3a/dvl2/124395469 [DVL].
prkacaa group (prkacaa, prkacab, prkacba, prkacbb) binds psen1.
prkacaa group inhibits gsk3ba/gsk3bb.
prkacaa group phosphorylates ctnnb1/124396530 [CTNNB1].
psen1 activates ctnnb1/124396530 [CTNNB1].
csnk1a1 binds axin1 group (axin1, axin2, 124377848 [AXIN1], 124391979 [AXIN2]) and ctnnb1/124396530 [CTNNB1].
axin1 group binds csnk1e, dvl3a/dvl2/124395469 [DVL], gsk3ba/gsk3bb, apc2/apc and ctnnb1/124396530 [CTNNB1].
apc2/apc binds ctnnb1/124396530 [CTNNB1] and dvl3a/dvl2/124395469 [DVL].
lzts2b/124403653 [LZTS2] inhibits ctnnb1/124396530 [CTNNB1].
map3k7 phosphorylates nlk1/nlk2.
nlk1/nlk2 inhibits tcf7 group by phosphorylation.
chd8 inhibits ctnnb1/124396530 [CTNNB1].
ruvbl1 binds tcf7 group and ctnnb1/124396530 [CTNNB1].
smad10a group (smad10a, smad10b, smad4b, smad4a) activates tcf7 group.
crebbpb group (crebbpb, ep300b, crebbpa, ep300a) binds tcf7 group.
wif1 inhibits wnt2bb group.
dkk1a group (dkk1a, dkk2, dkk1b, 124399232 [DKK1_2_4], 124400130 [DKK1_2_4]) inhibits lrp6/lrp5.
sost inhibits lrp6/lrp5.
bambib/bambia activates lrp6/lrp5 and fzd2 group by binding.
bambib/bambia activates dvl3a/dvl2/124395469 [DVL].
124403008 [APCDD1]/124385316 [APCDD1] inhibits wnt2bb group and lrp6/lrp5.
nkd2b/nkd1/124375948 [NKD] activates dvl3a/dvl2/124395469 [DVL].
nkd2b/nkd1/124375948 [NKD] inhibits dvl3a/dvl2/124395469 [DVL].
dvl3a/dvl2/124395469 [DVL] acts indirectly on rac1b group (rac1b, rac2, rac3a, 124389190 [RAC1]).
dvl3a/dvl2/124395469 [DVL] binds vangl1/vangl2/124377969 [VANGL] and prickle3 group (prickle3, prickle2a, prickle2b, prickle1a).
prickle3 group binds vangl1/vangl2/124377969 [VANGL].
rac1b group activates mapk9 group (mapk9, mapk10, mapk8a, mapk8b).
senp2 inhibits dvl3a/dvl2/124395469 [DVL].
tp53/124386843 [TP53] acts indirectly on siah1.
siah1 binds cacybp and ctnnb1/124396530 [CTNNB1].
cacybp binds skp1.
skp1 binds tbl1xr1a/124387788 [TBL1].
tbl1xr1a/124387788 [TBL1] binds apc2/apc.
tbl1xr1a/124387788 [TBL1] ubiquitinates ctnnb1/124396530 [CTNNB1].
apc2/apc binds skp1.
fbxw11a/fbxw11b ubiquitinates ctnnb1/124396530 [CTNNB1].
fbxw11a/fbxw11b binds skp1.
skp1 binds cul1a/cul1b.
cul1a/cul1b binds rbx1.
ccar2 inhibits sirt1.
sirt1 inhibits ctnnb1/124396530 [CTNNB1].
sox17 inhibits tcf7 group.
ctbp2a group (ctbp2a, ctbp2l, 124386316 [CTBP], 124386346 [CTBP]) inhibits tcf7 group.
tle3a group (tle3a, tle2b, tle2a, tle3b) inhibits tcf7 group.
ctnnd2a/ctnnd2b inhibits tcf7 group.
rhoac group (rhoac, rhoaa, rhoab, rhocb, rhoca, 124402068 [RHOA]) acts indirectly on mapk9 group.
rhoac group dissociates from daam2/daam1a/daam1b.
rhoac group activates rock2a/124400736 [ROCK2].
daam2/daam1a/daam1b binds dvl3a/dvl2/124395469 [DVL].
wnt11f2/wnt11 activates fzd2 group.
fzd2 group binds gpc4, ror1/ror2 and ryk.
invs binds dvl3a/dvl2/124395469 [DVL].
wnt5a/wnt5b activates fzd2 group.
fzd2 group acts indirectly on plcb4a group (plcb4a, plcb2, plcb1l, plcb3, 124389665 [PLCB], 124376730 [PLCB]).
plcb4a group is linked to camk2a group (camk2a, camk2g2, camk2d1, camk2b1, camk2g1, camk2b2, camk2d2), ppp3ca group (ppp3ca, ppp3cb, ppp3ccb, ppp3cca, ppp3r1a, ppp3r1b, 124386960 [PPP3C]) and prkcab group (prkcab, prkcaa, prkcbb, prkcg, 124378066 [PRKCB]) via Calcium cation.
ppp3ca group dephosphorylates nfatc1 group (nfatc1, nfatc2a, nfatc3a, nfatc3b, nfatc4, 124402962 [NFATC1], 124385718 [NFATC2]).

Genes
porcn (124399422): protein-serine O-palmitoleoyltransferase porcupine isoform X1 [K00181; EC 2.3.1.250]
porcnl (124400532): porcupine O-acyltransferase like [K00181; EC 2.3.1.250]
wnt2bb (124400528): wingless-type MMTV integration site family, member 2Bb [K00182]
wnt2 (124395746): protein Wnt-2 [K00182]
wnt2ba (124392559): wingless-type MMTV integration site family, member 2Ba [K00182]
wnt3a (124387156): protein Wnt-3a [K00312]
wnt3 (124388610): LOW QUALITY PROTEIN: proto-oncogene Wnt-3 [K00312]
wnt4 (124402531): protein Wnt-4a [K00408]
wnt4b (124385190): wingless-type MMTV integration site family, member 4b [K00408]
wnt5a (124400221): protein Wnt-5a [K00444]
wnt5b (124401219): protein Wnt-5b [K00444]
wnt6b (124383390): LOW QUALITY PROTEIN: protein Wnt-6 [K00445]
wnt6a (124392807): protein Wnt-6 [K00445]
wnt7ab (124399008): protein Wnt-7a [K00572]
wnt7ba (124401198): protein Wnt-7b [K00572]
wnt7aa (124402221): wingless-type MMTV integration site family, member 7Aa [K00572]
wnt7bb (124392851): protein Wnt-7b isoform X1 [K00572]
wnt8b (124402112): protein Wnt-8b [K00714]
wnt8a (124385671): protein Wnt-8a ORF1 [K00714]
124386238: protein Wnt-8a ORF2 [K00714]
wnt9b (124396321): protein Wnt-9b [K01064]
wnt9a (124387155): protein Wnt-9a [K01064]
wnt10a (124383363): protein Wnt-10a isoform X1 [K01357]
wnt11f2 (124378951): protein Wnt-11 isoform X1 [K01384]
wnt11 (124393062): protein Wnt-11 [K01384]
wnt16 (124401547): protein Wnt-16 [K01558]
dand5 (124378219): DAN domain family member 5 [K01645]
notum1b (124390798): inactive palmitoleoyl-protein carboxylesterase notum1b [K19882; EC 3.1.1.98]
notum2 (124392991): carboxylesterase notum2 [K19882; EC 3.1.1.98]
wif1 (124400793): wnt inhibitory factor 1 [K01691]
sost (124389231): sclerostin [K16834]
124399232: dickkopf-related protein 4-like isoform X1 [K02165]
124400130: dickkopf-related protein 4-like [K02165]
dkk1a (124403007): dickkopf WNT signaling pathway inhibitor 1a [K02165]
dkk2 (124394517): dickkopf-related protein 2 [K02165]
dkk1b (124388861): dickkopf-related protein 1b [K02165]
serpinf1 (124397516): pigment epithelium-derived factor [K19614]
sfrp1a (124380891): secreted frizzled-related protein 1a [K02166]
sfrp1b (124393497): secreted frizzled-related protein 1b [K02166]
sfrp2l (124394967): LOW QUALITY PROTEIN: secreted frizzled-related protein 2-like [K02176]
sfrp2 (124381366): secreted frizzled-related protein 2 [K02176]
frzb (124383231): secreted frizzled-related protein 3 [K25481]
sfrp5 (124394398): secreted frizzled-related protein 5 [K02222]
rspo1 (124383880): R-spondin-1 isoform X1 [K19471]
rspo2 (124383870): R-spondin-2 [K23097]
rspo3 (124383869): R-spondin-3 [K23098]
lgr4 (124379855): leucine-rich repeat-containing G-protein coupled receptor 4 [K04309]
124401591: leucine-rich repeat-containing G-protein coupled receptor 5-like [K04308]
lgr6 (124399077): leucine-rich repeat-containing G-protein coupled receptor 6 [K08399]
124379386: E3 ubiquitin-protein ligase RNF43 isoform X1 [K15694; EC 2.3.2.27]
znrf3 (124380670): E3 ubiquitin-protein ligase znrf3 [K16273; EC 2.3.2.27]
fzd7a (124383327): frizzled-7a [K02432]
fzd7b (124392258): frizzled-7b [K02432]
fzd2 (124396658): frizzled-2 [K02235]
fzd3b (124390284): frizzled-3b [K02329]
fzd3a (124377039): frizzled-3a [K02329]
fzd4 (124394917): frizzled-4 [K02354]
fzd5 (124383370): frizzled-5 [K02375]
fzd8a (124385250): frizzled-8a [K02375]
fzd6 (124403889): frizzled-6 [K02376]
fzd10 (124399851): frizzled-10 [K02842]
fzd9b (124395352): frizzled-9b [K02842]
fzd9a (124378773): frizzled-9 [K02842]
lrp6 (124401196): low-density lipoprotein receptor-related protein 6 [K03068]
lrp5 (124386095): low-density lipoprotein receptor-related protein 5 [K03068]
bambib (124403003): BMP and activin membrane-bound inhibitor homolog (Xenopus laevis) b [K10162]
bambia (124388417): BMP and activin membrane-bound inhibitor (Xenopus laevis) homolog a [K10162]
124403008: protein APCDD1-like isoform X1 [K25812]
124385316: protein APCDD1-like [K25812]
csnk1e (124388603): casein kinase I [K08960; EC 2.7.11.1]
ccdc88c (124389781): LOW QUALITY PROTEIN: protein Daple [K25811]
124395469: segment polarity protein dishevelled homolog DVL-3 [K02353]
dvl3a (124387750): segment polarity protein dishevelled homolog DVL-3a [K02353]
dvl2 (124387764): segment polarity protein dishevelled homolog DVL-2 [K02353]
124383769: glycogen synthase kinase binding protein [K03096]
csnk2a4 (124402311): casein kinase II subunit alpha isoform X1 [K03097; EC 2.7.11.1]
zgc:86598 (124376250): STKc_CK2_alpha domain-containing protein [K03097; EC 2.7.11.1]
csnk2a2a (124390928): casein kinase 2, alpha prime polypeptide a [K03097; EC 2.7.11.1]
csnk2a1 (124384029): casein kinase II subunit alpha [K03097; EC 2.7.11.1]
csnk2a2b (124385905): casein kinase II subunit alpha' [K03097; EC 2.7.11.1]
csnk2b (124381936): casein kinase II subunit beta isoform X1 [K03115]
nkd2b (124403704): protein naked cuticle homolog 2-like [K03213]
nkd1 (124380122): protein naked cuticle homolog 1 [K03213]
124375948: naked cuticle-like protein 3 isoform X1 [K03213]
124399045: CXXC-type zinc finger protein 4 [K03344]
cxxc4 (124394434): CXXC-type zinc finger protein 4 [K03344]
senp2 (124391497): sentrin-specific protease 2 [K03345; EC 3.4.22.68]
gsk3ba (124383162): glycogen synthase kinase-3 beta isoform X1 [K03083; EC 2.7.11.26]
gsk3bb (124378012): glycogen synthase kinase 3 beta, genome duplicate b isoform X1 [K03083; EC 2.7.11.26]
124396530: catenin beta-1-like [K02105]
ctnnb1 (124384038): catenin beta-1 isoform X1 [K02105]
axin1 (124375951): axin-1 isoform X1 [K02157]
124377848: axin-1-like isoform X1 [K02157]
axin2 (124396832): axin-2 [K04385]
124391979: axin-2-like [K04385]
apc2 (124391518): adenomatous polyposis coli protein 2 [K02085]
apc (124393273): adenomatous polyposis coli protein [K02085]
csnk1a1 (124386158): casein kinase I isoform X1 [K08957; EC 2.7.11.1]
tcf7 (124397852): transcription factor 7 isoform X1 [K02620]
tcf7l1b (124399623): transcription factor 7-like 1-B [K04490]
tcf7l2 (124388632): transcription factor 7-like 2 isoform X1 [K04491]
lef1 (124377280): lymphoid enhancer-binding factor 1 isoform X1 [K04492]
lzts2b (124388916): leucine zipper putative tumor suppressor 2 homolog isoform X1 [K26471]
124403653: LOW QUALITY PROTEIN: leucine zipper putative tumor suppressor 2 homolog [K26471]
124389108: protein chibby homolog 1-like [K23402]
124389122: protein chibby homolog 1-like isoform X1 [K23402]
chd8 (124386870): chromodomain-helicase-DNA-binding protein 8 isoform X1 [K04494; EC 5.6.2.-]
ccar2 (124393259): cell cycle and apoptosis regulator protein 2 [K25816]
sirt1 (124376459): NAD-dependent protein deacetylase sirtuin-1 [K11411; EC 2.3.1.286]
sox17 (124386715): transcription factor SOX-17 [K04495]
ctbp2a (124390061): C-terminal-binding protein 2a isoform X1 [K04496; EC 1.1.1.428]
124386316: C-terminal-binding protein 1 isoform X1 [K04496; EC 1.1.1.428]
124386346: C-terminal-binding protein 1 isoform X1 [K04496; EC 1.1.1.428]
ctbp2l (124388862): C-terminal binding protein 2, like [K04496; EC 1.1.1.428]
tle3a (124395598): transducin-like enhancer protein 3-A isoform X1 [K04497]
tle2b (124391015): transducin-like enhancer protein 4 isoform X1 [K04497]
tle2a (124391121): transducin-like enhancer protein 2a isoform X1 [K04497]
tle3b (124379708): transducin-like enhancer protein 3-B isoform X1 [K04497]
ctnnd2a (124375370): catenin delta-2 isoform X1 [K23491]
ctnnd2b (124387302): catenin delta-2b isoform X1 [K23491]
crebbpb (124396686): CREB binding protein b isoform X1 [K04498; EC 2.3.1.48]
ep300b (124382004): LOW QUALITY PROTEIN: histone acetyltransferase p300 [K04498; EC 2.3.1.48]
crebbpa (124379693): LOW QUALITY PROTEIN: CREB-binding protein [K04498; EC 2.3.1.48]
ep300a (124389343): histone acetyltransferase p300 isoform X1 [K04498; EC 2.3.1.48]
ruvbl1 (124389399): ruvB-like 1 [K04499; EC 5.6.2.4]
smad10a (124382125): mothers against decapentaplegic homolog 4 isoform X1 [K04501]
smad10b (124384364): mothers against decapentaplegic homolog 4 isoform X1 [K04501]
smad4b (124380660): mothers against decapentaplegic homolog 4 isoform X1 [K04501]
smad4a (124393756): mothers against decapentaplegic homolog 4a isoform X1 [K04501]
smad3b (124395661): mothers against decapentaplegic homolog 3b [K23605]
smad3a (124379665): mothers against decapentaplegic homolog 3a [K23605]
map3k7 (124401282): mitogen-activated protein kinase kinase kinase 7 isoform X1 [K04427; EC 2.7.11.25]
nlk1 (124396719): nemo-like kinase, type 1 [K04468; EC 2.7.11.24]
nlk2 (124394557): serine/threonine-protein kinase NLK [K04468; EC 2.7.11.24]
myca (124403655): transcriptional regulator Myc-A [K04377]
mycb (124387216): transcriptional regulator Myc-B [K04377]
jun (124377376): transcription factor AP-1 [K04448]
124387939: transcription factor AP-1-like [K04448]
june (124378958): junE proto-oncogene, AP-1 transcription factor subunit [K04448]
ccnd1 (124391126): G1/S-specific cyclin-D1 [K04503]
ccnd2b (124400777): G1/S-specific cyclin-D2b [K10151]
ccnd2a (124385932): G1/S-specific cyclin-D2a [K10151]
ccnd3 (124377219): G1/S-specific cyclin-D3 [K10152]
ccn4a (124375722): cellular communication network factor 4a [K22471]
ccn4b (124385102): cellular communication network factor 4b [K22471]
ppardb (124399922): peroxisome proliferator-activated receptor delta b [K04504]
psen1 (124390553): presenilin-1 [K04505; EC 3.4.23.-]
prkacaa (124376156): LOW QUALITY PROTEIN: protein kinase, cAMP-dependent, catalytic, alpha, genome duplicate a [K04345; EC 2.7.11.11]
prkacab (124378405): LOW QUALITY PROTEIN: cAMP-dependent protein kinase catalytic subunit alpha [K04345; EC 2.7.11.11]
prkacba (124391230): protein kinase, cAMP-dependent, catalytic, beta a isoform X1 [K04345; EC 2.7.11.11]
prkacbb (124387817): protein kinase, cAMP-dependent, catalytic, beta b isoform X1 [K04345; EC 2.7.11.11]
tp53 (124379345): cellular tumor antigen p53 isoform X1 [K04451]
124386843: cellular tumor antigen p53-like [K04451]
siah1 (124396254): E3 ubiquitin-protein ligase Siah1 isoform X1 [K04506; EC 2.3.2.27]
cacybp (124386722): calcyclin-binding protein [K04507]
skp1 (124398234): S-phase kinase-associated protein 1 isoform X1 [K03094]
tbl1xr1a (124391056): F-box-like/WD repeat-containing protein TBL1XR1a [K04508]
124387788: F-box-like/WD repeat-containing protein TBL1XR1 [K04508]
fbxw11a (124392450): F-box and WD repeat domain-containing 11-A isoform X1 [K03362]
fbxw11b (124393351): F-box and WD repeat domain-containing 11-B isoform X1 [K03362]
cul1a (124403259): cullin-1a [K03347]
cul1b (124403783): LOW QUALITY PROTEIN: cullin-1b [K03347]
rbx1 (124381909): E3 ubiquitin-protein ligase RBX1 [K03868; EC 2.3.2.32]
gpc4 (124386254): glypican-4 [K08110]
ror1 (124392973): inactive tyrosine-protein kinase transmembrane receptor ROR1 isoform X1 [K05122; EC 2.7.10.1]
ror2 (124393145): tyrosine-protein kinase transmembrane receptor ROR2 isoform X1 [K05123; EC 2.7.10.1]
ryk (124402428): tyrosine-protein kinase RYK isoform X1 [K05128; EC 2.7.10.1]
vangl1 (124383220): vang-like protein 1 [K04510]
124377969: vang-like protein 1 [K04510]
vangl2 (124387916): vang-like protein 2 [K04510]
prickle3 (124400075): prickle planar cell polarity protein 3-B isoform X1 [K04511]
prickle2a (124400478): prickle-like protein 2 isoform X1 [K04511]
prickle2b (124402205): LOW QUALITY PROTEIN: prickle-like protein 2b [K04511]
prickle1a (124392811): prickle-like protein 1a [K04511]
invs (124403831): LOW QUALITY PROTEIN: inversin [K19626]
daam2 (124389718): LOW QUALITY PROTEIN: disheveled-associated activator of morphogenesis 2 [K04512]
daam1a (124390368): disheveled-associated activator of morphogenesis 1-A [K04512]
daam1b (124376735): disheveled-associated activator of morphogenesis 1b isoform X1 [K04512]
rhoac (124399042): rho-related GTP-binding protein RhoA-C [K04513]
rhoaa (124399789): rho-related GTP-binding protein RhoA-A [K04513]
rhoab (124400274): rho-related GTP-binding protein RhoA-B [K04513]
rhocb (124400358): rho-related GTP-binding protein RhoA-D [K04513]
124402068: rho-related GTP-binding protein RhoA-B-like [K04513]
rhoca (124394107): ras homolog family member Ca [K04513]
rock2a (124397095): rho-associated protein kinase 2 isoform X1 [K17388; EC 2.7.11.39]
124400736: LOW QUALITY PROTEIN: rho-associated protein kinase 2-like [K17388; EC 2.7.11.39]
rac1b (124397140): ras-related C3 botulinum toxin substrate 1b [K04392]
124389190: ras-related C3 botulinum toxin substrate 1-like isoform X1 [K04392]
rac2 (124397345): ras-related C3 botulinum toxin substrate 2 [K07860]
rac3a (124396730): ras-related C3 botulinum toxin substrate 3a [K07861]
mapk9 (124397718): mitogen-activated protein kinase 9 [K04440; EC 2.7.11.24]
mapk10 (124397814): mitogen-activated protein kinase 10 isoform X1 [K04440; EC 2.7.11.24]
mapk8a (124396097): mitogen-activated protein kinase 8 isoform X1 [K04440; EC 2.7.11.24]
mapk8b (124388678): mitogen-activated protein kinase 8 isoform X1 [K04440; EC 2.7.11.24]
124389665: 1-phosphatidylinositol 4,5-bisphosphate phosphodiesterase beta-1 [K05858; EC 3.1.4.11]
plcb4a (124390133): 1-phosphatidylinositol 4,5-bisphosphate phosphodiesterase beta-4 isoform X1 [K05858; EC 3.1.4.11]
plcb2 (124390267): 1-phosphatidylinositol 4,5-bisphosphate phosphodiesterase beta-2 isoform X1 [K05858; EC 3.1.4.11]
124376730: 1-phosphatidylinositol 4,5-bisphosphate phosphodiesterase beta-4-like isoform X1 [K05858; EC 3.1.4.11]
plcb1l (124376731): 1-phosphatidylinositol 4,5-bisphosphate phosphodiesterase beta-1 isoform X1 [K05858; EC 3.1.4.11]
plcb3 (124386961): 1-phosphatidylinositol 4,5-bisphosphate phosphodiesterase beta-3 isoform X1 [K05858; EC 3.1.4.11]
camk2a (124397767): calcium/calmodulin-dependent protein kinase type II subunit alpha [K04515; EC 2.7.11.17]
camk2g2 (124375665): calcium/calmodulin-dependent protein kinase type II subunit gamma isoform X1 [K04515; EC 2.7.11.17]
camk2d1 (124386868): calcium/calmodulin-dependent protein kinase type II delta 1 chain isoform X1 [K04515; EC 2.7.11.17]
camk2b1 (124380465): calcium/calmodulin-dependent protein kinase (CaM kinase) II beta 1 isoform X1 [K04515; EC 2.7.11.17]
camk2g1 (124388818): calcium/calmodulin-dependent protein kinase (CaM kinase) II gamma 1 isoform X1 [K04515; EC 2.7.11.17]
camk2b2 (124393628): calcium/calmodulin-dependent protein kinase type II subunit beta isoform X1 [K04515; EC 2.7.11.17]
camk2d2 (124381399): LOW QUALITY PROTEIN: calcium/calmodulin-dependent protein kinase type II delta 2 chain [K04515; EC 2.7.11.17]
ppp3ca (124398450): serine/threonine-protein phosphatase 2B catalytic subunit alpha isoform isoform X1 [K04348; EC 3.1.3.16]
124386960: serine/threonine-protein phosphatase 2B catalytic subunit alpha isoform isoform X1 [K04348; EC 3.1.3.16]
ppp3cb (124392353): serine/threonine-protein phosphatase 2B catalytic subunit beta isoform isoform X1 [K04348; EC 3.1.3.16]
ppp3ccb (124393132): protein phosphatase 3, catalytic subunit, gamma isozyme, b isoform X1 [K04348; EC 3.1.3.16]
ppp3cca (124381043): protein phosphatase 3, catalytic subunit, gamma isozyme, a isoform X1 [K04348; EC 3.1.3.16]
ppp3r1a (124375269): LOW QUALITY PROTEIN: calcineurin subunit B type 1 [K06268]
ppp3r1b (124378008): calcineurin subunit B type 1b isoform X1 [K06268]
prkcab (124397127): protein kinase C alpha type isoform X1 [K02677; EC 2.7.11.13]
prkcaa (124392586): protein kinase C, alpha, a [K02677; EC 2.7.11.13]
prkcbb (124396752): protein kinase C beta type isoform X1 [K19662; EC 2.7.11.13]
124378066: protein kinase C beta type isoform X1 [K19662; EC 2.7.11.13]
prkcg (124384840): protein kinase C gamma type [K19663; EC 2.7.11.13]
124402962: nuclear factor of activated T-cells, cytoplasmic 1-like isoform X1 [K04446]
nfatc1 (124376117): nuclear factor of activated T-cells, cytoplasmic 1 isoform X1 [K04446]
nfatc2a (124399138): nuclear factor of activated T-cells, cytoplasmic 2 isoform X1 [K17332]
124385718: nuclear factor of activated T-cells, cytoplasmic 2 isoform X1 [K17332]
nfatc3a (124379689): nuclear factor of activated T-cells, cytoplasmic 3 isoform X1 [K17333]
nfatc3b (124392637): nuclear factor of activated T-cells, cytoplasmic 3 isoform X1 [K17333]
nfatc4 (124387604): nuclear factor of activated T-cells, cytoplasmic 4 [K17334]

Compounds on the reference map, across all species
Calcium cation

The pathway described above: Wnt signaling pathway - Silurus meridionalis (southern catfish)
KEGG pathway smeo04310
Class: Environmental Information Processing > Signal transduction

Wnt proteins are secreted morphogens that are required for basic developmental processes, such as cell-fate specification, progenitor-cell proliferation and the control of asymmetric cell division, in many different species and organs. There are at least three different Wnt pathways: the canonical pathway, the planar cell polarity (PCP) pathway and the Wnt/Ca2+ pathway. In the canonical Wnt pathway, the major effect of Wnt ligand binding to its receptor is the stabilization of cytoplasmic beta-catenin through inhibition of the bea-catenin degradation complex. Beta-catenin is then free to enter the nucleus and activate Wnt-regulated genes through its interaction with TCF (T-cell factor) family transcription factors and concomitant recruitment of coactivators. Planar cell polarity (PCP) signaling leads to the activation of the small GTPases RHOA (RAS homologue gene-family member A) and RAC1, which activate the stress kinase JNK (Jun N-terminal kinase) and ROCK (RHO-associated coiled-coil-containing protein kinase 1) and leads to remodelling of the cytoskeleton and changes in cell adhesion and motility. WNT-Ca2+ signalling is mediated through G proteins and phospholipases and leads to transient increases in cytoplasmic free calcium that subsequently activate the kinase PKC (protein kinase C) and CAMKII (calcium calmodulin mediated kinase II) and the phosphatase calcineurin.

Related pathways
MAPK signaling pathway; Cell cycle; p53 signaling pathway; Ubiquitin mediated proteolysis; TGF-beta signaling pathway; Focal adhesion; Adherens junction
